Ergothioneine biosynthesis in Micromonospora sediminicola

Class: Amino-acid biosynthesis. Proteins placed by automatic annotation (unreviewed entries).

Member: glutamate--cysteine ligase (EC 6.3.2.2). Genes: egtA (GA0070622_3428, A0A1A9BB78)
  L-cysteine + L-glutamate + ATP = gamma-L-glutamyl-L-cysteine + ADP + phosphate + H(+) [RHEA:13285]
Member: L-histidine N(alpha)-methyltransferase (EC 2.1.1.44). Genes: egtD (GA0070622_3431, A0A1A9BBH0)
  L-histidine + 3 S-adenosyl-L-methionine = hercynine + 3 S-adenosyl-L-homocysteine + 3 H(+) [RHEA:38471]
Member: gamma-glutamyl hercynylcysteine S-oxide synthase (EC 1.14.99.50). Genes: egtB (GA0070622_3429, A0A1A9BBP4)
  gamma-L-glutamyl-L-cysteine + hercynine + O2 = gamma-L-glutamyl-hercynylcysteine S-oxide + H2O [RHEA:42672]
Member: gamma-glutamyl hercynylcysteine S-oxide hydrolase (EC 3.5.1.118). Genes: egtC (GA0070622_3430, A0A1A9BA68)
  gamma-L-glutamyl-hercynylcysteine S-oxide + H2O = S-(hercyn-2-yl)-L-cysteine S-oxide + L-glutamate [RHEA:42684]
